MapMan bin: Coenzyme metabolism > chlorophyll metabolism > chlorophyll catabolism > 7-hydroxymethyl chlorophyll(ide) a reductase (HCAR)
Species: Marchantia polymorpha
Database: MapMan bin assignment (MapMan store resource 538)
Identifier: 7.13.2.3
Parent bin: Coenzyme metabolism > chlorophyll metabolism > chlorophyll catabolism

Genes assigned to this bin (1):
- mapoly0088s0008
